GMP biosynthesis in Paenibacillus anaericanus

Class: Purine metabolism. Proteins placed by automatic annotation (unreviewed entries).

Sub-pathway: GMP from XMP (L-Gln route)
Step 1 of 1: GMP synthase (glutamine-hydrolyzing) (EC 6.3.5.2). Genes: guaA (EJP82_20815, A0A433Y4H6)
  XMP + L-glutamine + ATP + H2O = GMP + L-glutamate + AMP + diphosphate + 2 H(+) [RHEA:11680]
